MapMan bin: Protein homeostasis > protein quality control > plastidial Hsp70 chaperone system > chaperone (cpHsc70)
Species: Physcomitrium patens
Database: MapMan bin assignment (MapMan store resource 542)
Identifier: 19.1.4.1
Parent bin: Protein homeostasis > protein quality control > plastidial Hsp70 chaperone system

Genes assigned to this bin (5):
- pp3c26_10600v3.1
- pp3c4_27990v3.1
- pp3c7_15180v3.1
- pp3c7_15200v3.1
- pp3c7_15240v3.1
